Pathway: Biotin metabolism - Candidatus Enterovibrio altilux
KEGG pathway elux00780
Organism: Candidatus Enterovibrio altilux (Prokaryotes > Bacteria > other Gammaproteobacteria > Enterovibrio)
Projected from a reference pathway through KEGG orthologs, so not all of it need apply to this organism.
Class: Metabolism > Metabolism of cofactors and vitamins

Pimeloyl-ACP biosynthesis, BioC-BioH pathway, malonyl-ACP => pimeloyl-ACP (module M00572, partly present):
Step 1: Malonyl-[acyl-carrier protein] => Malonyl-[acp] methyl ester. Reaction R09543. No gene is listed for this step.
Step 2: Malonyl-[acp] methyl ester => 3-Ketoglutaryl-[acp] methyl ester. Malonyl-[acp] methyl ester + Malonyl-[acyl-carrier protein] <=> 3-Ketoglutaryl-[acp] methyl ester + CO2 + Acyl-carrier protein (R10115, EC 2.3.1.41). Catalysed by 3-oxoacyl-[acyl-carrier-protein] synthase I: BTN50_0626.
Step 3: 3-Ketoglutaryl-[acp] methyl ester => 3-Hydroxyglutaryl-[acp] methyl ester. 3-Ketoglutaryl-[acp] methyl ester + NADPH + H+ <=> 3-Hydroxyglutaryl-[acp] methyl ester + NADP+ (R10116, EC 1.1.1.100). Catalysed by 3-oxoacyl-[acyl-carrier protein] reductase: BTN50_2079.
Step 4: 3-Hydroxyglutaryl-[acp] methyl ester => Enoylglutaryl-[acp] methyl ester. 3-Hydroxyglutaryl-[acp] methyl ester <=> Enoylglutaryl-[acp] methyl ester + H2O (R10117, EC 4.2.1.59). Catalysed by 3-hydroxyacyl-[acyl-carrier-protein] dehydratase: BTN50_1503.
Step 5: Enoylglutaryl-[acp] methyl ester => Glutaryl-[acp] methyl ester. Reaction R10118. No gene is listed for this step.
Step 6: Glutaryl-[acp] methyl ester => 3-Ketopimeloyl-[acp] methyl ester. Glutaryl-[acp] methyl ester + Malonyl-[acyl-carrier protein] <=> 3-Ketopimeloyl-[acp] methyl ester + CO2 + Acyl-carrier protein (R10119, EC 2.3.1.41). Catalysed by 3-oxoacyl-[acyl-carrier-protein] synthase I: BTN50_0626.
Step 7: 3-Ketopimeloyl-[acp] methyl ester => 3-Hydroxypimeloyl-[acp] methyl ester. 3-Ketopimeloyl-[acp] methyl ester + NADPH + H+ <=> 3-Hydroxypimeloyl-[acp] methyl ester + NADP+ (R10120, EC 1.1.1.100). Catalysed by 3-oxoacyl-[acyl-carrier protein] reductase: BTN50_2079.
Step 8: 3-Hydroxypimeloyl-[acp] methyl ester => Enoylpimeloyl-[acp] methyl ester. 3-Hydroxypimeloyl-[acp] methyl ester <=> Enoylpimeloyl-[acp] methyl ester + H2O (R10121, EC 4.2.1.59). Catalysed by 3-hydroxyacyl-[acyl-carrier-protein] dehydratase: BTN50_1503.
Step 9: Enoylpimeloyl-[acp] methyl ester => Pimeloyl-[acyl-carrier protein] methyl ester. Reaction R10122. No gene is listed for this step.
Step 10: Pimeloyl-[acyl-carrier protein] methyl ester => Pimeloyl-[acyl-carrier protein]. Reaction R09725. No gene is listed for this step.

Further reactions:
* Biotin => Biotinyl-5'-AMP. ATP + Biotin <=> Diphosphate + Biotinyl-5'-AMP (R01074, EC 6.3.4.15). Catalysed by BirA family transcriptional regulator, biotin operon repressor / biotin---[acetyl-CoA-carboxylase] ligase: BTN50_1123.
* Biotinyl-5'-AMP => Holo-[carboxylase]. Biotinyl-5'-AMP + Apo-[carboxylase] <=> AMP + Holo-[carboxylase] (R05145, EC 6.3.4.15). Catalysed by BirA family transcriptional regulator, biotin operon repressor / biotin---[acetyl-CoA-carboxylase] ligase: BTN50_1123.
